Tricarboxylic acid cycle in Pseudooceanicola pacificus

Class: Carbohydrate metabolism. Proteins placed by automatic annotation (unreviewed entries).

Sub-pathway: (S)-malate from fumarate
Step 1 of 1: fumarate hydratase (EC 4.2.1.2). Genes: fumC (GLS40_03990, A0A844W9G8)
  (S)-malate = fumarate + H2O [RHEA:12460]

Sub-pathway: isocitrate from oxaloacetate
Step 1 of 2: citrate synthase (unknown stereospecificity) (EC 2.3.3.16); citrate (Si)-synthase (EC 2.3.3.1). Genes: GLS40_03755 (A0A844WB69)
  oxaloacetate + acetyl-CoA + H2O = citrate + CoA + H(+) [RHEA:16845]
Step 2 of 2: aconitate hydratase (EC 4.2.1.3); 2-methylisocitrate dehydratase (EC 4.2.1.99). Genes: acnA (GLS40_04590, A0A844W3K8)
  citrate = D-threo-isocitrate [RHEA:10336]
  (2S,3R)-3-hydroxybutane-1,2,3-tricarboxylate = 2-methyl-cis-aconitate + H2O [RHEA:17941]

Not placed at a step:
Other members. Genes: GLS40_17340 (A0A844W662), GLS40_07960 (A0A844WAF6), GLS40_15440 (A0A844WDW5)
